L-tryptophan biosynthesis in Pseudidiomarina planktonica

Class: Amino-acid biosynthesis. Proteins placed by automatic annotation (unreviewed entries).

Sub-pathway: L-tryptophan from chorismate
Step 1 of 5: anthranilate synthase (EC 4.1.3.27). Genes: SAMN06297229_1646 (A0A1Y6F145)
  chorismate + L-glutamine = anthranilate + pyruvate + L-glutamate + H(+) [RHEA:21732]
Step 2 of 5: anthranilate phosphoribosyltransferase (EC 2.4.2.18). Genes: trpD (SAMN06297229_1648, A0A1Y6F193)
  N-(5-phospho-beta-D-ribosyl)anthranilate + diphosphate = 5-phospho-alpha-D-ribose 1-diphosphate + anthranilate [RHEA:11768]
Step 4 of 5: indole-3-glycerol-phosphate synthase (EC 4.1.1.48); phosphoribosylanthranilate isomerase (EC 5.3.1.24). Genes: trpC (SAMN06297229_1649, A0A1Y6F1D4)
  1-(2-carboxyphenylamino)-1-deoxy-D-ribulose 5-phosphate + H(+) = (1S,2R)-1-C-(indol-3-yl)glycerol 3-phosphate + CO2 + H2O [RHEA:23476]
  N-(5-phospho-beta-D-ribosyl)anthranilate = 1-(2-carboxyphenylamino)-1-deoxy-D-ribulose 5-phosphate [RHEA:21540]
Step 5 of 5: tryptophan synthase (EC 4.2.1.20). Genes: trpB (SAMN06297229_1650, A0A1Y6F5L4), trpA (SAMN06297229_1651, A0A1Y6F8C6)
  (1S,2R)-1-C-(indol-3-yl)glycerol 3-phosphate + L-serine = D-glyceraldehyde 3-phosphate + L-tryptophan + H2O [RHEA:10532]
